Phytohormone action > abscisic acid > biosynthesis > neoxanthin biosynthesis cofactor (NXD1)
Fragaria vesca, MapMan bin assignment (PLAZA 5.0)

Identifier: 11.1.1.3
Parent bin: Phytohormone action > abscisic acid > biosynthesis

Genes assigned to this bin (1):
- FvH4_4g22830
